Organism: Epilithonimonas lactis. Proteins placed by automatic annotation (unreviewed entries).

Sub-pathway: (S)-3-hydroxy-3-methylglutaryl-CoA from (R)-mevalonate
Step 1 of 1: hydroxymethylglutaryl-CoA reductase (EC 1.1.1.88). Genes: IO89_01060 (A0A085BL71)
  (R)-mevalonate + 2 NAD(+) + CoA = (3S)-3-hydroxy-3-methylglutaryl-CoA + 2 NADH + 2 H(+) [RHEA:14833]

Pathway: (R)-mevalonate degradation (metabolic intermediate metabolism) in Epilithonimonas lactis.
